Regulon: Cagra.1549s0005 targets
Species: Capsella grandiflora
Database: PlantRegMap
Method: promoter motif matches that lie in conserved elements or pass the FunTFBS conservation filter

Targets with a functional binding site (FunTFBS) (10):
Cagra.0083s0002, Cagra.0083s0003, Cagra.0909s0031, Cagra.1508s0136, Cagra.1671s0138, Cagra.1725s0100, Cagra.18459s0002, Cagra.3954s0018, Cagra.8436s0003, Cagra.9332s0001

Targets with a motif in a conserved element (77):
Cagra.0004s0006, Cagra.0094s0011, Cagra.0133s0057, Cagra.0202s0008, Cagra.0202s0059, Cagra.0239s0061, Cagra.0301s0022, Cagra.0301s0023, Cagra.0568s0223, Cagra.0575s0004, Cagra.0578s0077, Cagra.0605s0065, Cagra.0608s0012, Cagra.0612s0082, Cagra.0612s0102, Cagra.0712s0028, Cagra.0716s0036, Cagra.0716s0065, Cagra.0844s0047, Cagra.0897s0014, Cagra.1033s0013, Cagra.1036s0040, Cagra.1085s0033, Cagra.1085s0046, Cagra.1111s0004,
Cagra.1111s0013, Cagra.1225s0017, Cagra.1268s0010, Cagra.1317s0056, Cagra.1317s0074, Cagra.1504s0013, Cagra.1618s0004, Cagra.1629s0059, Cagra.1642s0030, Cagra.1642s0031, Cagra.1655s0030, Cagra.1671s0224, Cagra.1696s0009, Cagra.1696s0010, Cagra.1696s0047, Cagra.1725s0009, Cagra.1725s0097, Cagra.1725s0098, Cagra.1961s0052, Cagra.1961s0095, Cagra.2007s0006, Cagra.2117s0062, Cagra.2117s0063, Cagra.21650s0003, Cagra.2171s0011,
Cagra.2231s0013, Cagra.2236s0047, Cagra.2240s0009, Cagra.2240s0010, Cagra.2252s0008, Cagra.2350s0072, Cagra.23907s0015, Cagra.2428s0005, Cagra.2623s0008, Cagra.2623s0009, Cagra.2771s0006, Cagra.2771s0013, Cagra.2913s0008, Cagra.3025s0008, Cagra.3427s0006, Cagra.3501s0061, Cagra.3527s0008, Cagra.3790s0003, Cagra.4069s0008, Cagra.4237s0002, Cagra.5118s0001, Cagra.5249s0007, Cagra.6011s0025, Cagra.6456s0007, Cagra.6845s0044,
Cagra.7352s0008, Cagra.8967s0012
